C5-Branched dibasic acid metabolism - Cupriavidus pinatubonensis JMP134
KEGG pathway reu00660
Organism: Cupriavidus pinatubonensis JMP134 (Prokaryotes > Bacteria > Betaproteobacteria > Cupriavidus)
The steps and any description are KEGG's general ones. This genome's genes are matched to them by orthology.
Class: Metabolism > Carbohydrate metabolism

## Isoleucine biosynthesis, pyruvate => 2-oxobutanoate (module M00535, partly present)
(1) Pyruvate => (R)-2-Methylmalate. Reaction R07399. No gene is listed for this step.
(2) (R)-2-Methylmalate <=> 2-Methylmaleate. (R)-2-Methylmalate <=> 2-Methylmaleate + H2O (R03896, EC 4.2.1.35). Catalysed by 3-isopropylmalate/(R)-2-methylmalate dehydratase large subunit: Reut_A2314, Reut_B4843, Reut_B5387; 3-isopropylmalate/(R)-2-methylmalate dehydratase small subunit: Reut_A2312, Reut_B4842, Reut_B5386.
(3) 2-Methylmaleate <=> D-erythro-3-Methylmalate. 2-Methylmaleate + H2O <=> D-erythro-3-Methylmalate (R03898, EC 4.2.1.35). Catalysed by 3-isopropylmalate/(R)-2-methylmalate dehydratase large subunit: Reut_A2314, Reut_B4843, Reut_B5387; 3-isopropylmalate/(R)-2-methylmalate dehydratase small subunit: Reut_A2312, Reut_B4842, Reut_B5386.
(4) D-erythro-3-Methylmalate <=> 2-Oxobutanoate. 2-Oxobutanoate + CO2 + NADH + H+ <=> D-erythro-3-Methylmalate + NAD+ (R00994, EC 1.1.1.85). Catalysed by 3-isopropylmalate dehydrogenase: Reut_A2311.

## Further reactions
  Pyruvate => Parapyruvate. Parapyruvate <=> 2 Pyruvate (R00008, EC 4.1.3.17). Catalysed by 4-hydroxy-4-methyl-2-oxoglutarate aldolase: Reut_B4616, Reut_B4781, Reut_B4782, Reut_B4783, Reut_B5772, Reut_B5773.
  Pyruvate => (S)-2-Acetolactate. (S)-2-Acetolactate + CO2 <=> 2 Pyruvate (R00226, EC 2.2.1.6). Catalysed by acetolactate synthase I/II/III large subunit: Reut_A0947, Reut_A1497, Reut_B3510, Reut_B3575, Reut_B4490; acetolactate synthase I/III small subunit: Reut_A0948.
  L-erythro-3-Methylmalyl-CoA <=> 2-Methylfumaryl-CoA. L-erythro-3-Methylmalyl-CoA <=> 2-Methylfumaryl-CoA + H2O (R05076, EC 4.2.1.148). Catalysed by 2-methylfumaryl-CoA hydratase: Reut_B4149.
  Itaconate <=> Itaconyl-CoA. ATP + Itaconate + CoA <=> ADP + Orthophosphate + Itaconyl-CoA (R02404, EC 6.2.1.5). Catalysed by succinyl-CoA synthetase alpha subunit: Reut_A0531; succinyl-CoA synthetase beta subunit: Reut_A0530.
  Itaconyl-CoA <=> Itaconate. Succinyl-CoA + Itaconate <=> Succinate + Itaconyl-CoA (R02407, EC 2.8.3.-). Catalysed by itaconate CoA-transferase: Reut_B3541.
  (S)-2-Methylmalate <=> (3S)-Citramalyl-CoA. Succinyl-CoA + (S)-2-Methylmalate <=> Succinate + (3S)-Citramalyl-CoA (R03154, EC 2.8.3.22). Catalysed by itaconate CoA-transferase: Reut_B3541.
